Carbohydrate-active enzymes of one genome, by CAZy family (locus or protein name [GenBank protein]).
Glycoside Hydrolases (GH) in 18 proteins; GlycosylTransferases (GT) in 41 proteins; Carbohydrate Esterases (CE) in 2 proteins; Carbohydrate-Binding Modules (CBM) in 6 proteins

GH3 (1): SynA1825c_02654 [QNJ20933.1]
GH13 (3): SynA1825c_01326 [QNJ19632.1]; SynA1825c_02618 [QNJ20901.1]; SynA1825c_02977 [QNJ21249.1]
GH13+CBM20 (1): SynA1825c_02952 [QNJ21224.1]
GH23 (1): SynA1825c_00324 [QNJ18662.1]
GH38 (1): SynA1825c_00309 [QNJ18647.1]
GH57 (1): SynA1825c_02280 [QNJ20574.1]
GH77 (1): SynA1825c_02241 [QNJ20536.1]
GH100 (1): SynA1825c_00557 [QNJ18884.1]
GH104 (2): SynA1825c_01275 [QNJ19582.1]; SynA1825c_01657 [QNJ19961.1]
GH116 (1): SynA1825c_02418 [QNJ20709.1]
GHnc (2): SynA1825c_01205 [QNJ19513.1]; SynA1825c_01865 [QNJ20166.1]
GT2 (12): SynA1825c_00112 [QNJ18455.1]; SynA1825c_00211 [QNJ18552.1]; SynA1825c_00063 [QNJ18407.1]; SynA1825c_00184 [QNJ18527.1]; SynA1825c_00408 [QNJ18742.1]; SynA1825c_01466 [QNJ19772.1]; SynA1825c_01177 [QNJ19486.1]; SynA1825c_00227 [QNJ18568.1]; SynA1825c_02655 [QNJ20934.1]; SynA1825c_02673 [QNJ20951.1]; SynA1825c_02149 [QNJ20446.1]; SynA1825c_01901 [QNJ20202.1]
GT4 (13): SynA1825c_00220 (fragment) [QNJ18561.1]; SynA1825c_00219 [QNJ18560.1]; SynA1825c_00054 [QNJ18398.1]; SynA1825c_00977 [QNJ19291.1]; SynA1825c_00216 (fragment) [QNJ18557.1]; SynA1825c_00117 [QNJ18460.1]; SynA1825c_00221 [QNJ18562.1]; SynA1825c_00118 [QNJ18461.1]; SynA1825c_00105 [QNJ18448.1]; SynA1825c_00218 [QNJ18559.1]; SynA1825c_00114 [QNJ18457.1]; SynA1825c_02592 [QNJ20877.1]; SynA1825c_03061 [QNJ21333.1]
GT5 (1): SynA1825c_02027 [QNJ20327.1]
GT19 (1): SynA1825c_00846 [QNJ19163.1]
GT20 (1): SynA1825c_01696 [QNJ20000.1]
GT26 (1): SynA1825c_00281 [QNJ18620.1]
GT28 (1): SynA1825c_02810 [QNJ21085.1]
GT35 (1): SynA1825c_00202 [QNJ18543.1]
GT51 (2): SynA1825c_02543 [QNJ20828.1]; SynA1825c_01912 [QNJ20213.1]
GT81 (1): SynA1825c_02978 [QNJ21250.1]
GT119 (2): SynA1825c_00472 [QNJ18802.1]; SynA1825c_00753 [QNJ19072.1]
GT121 (1): SynA1825c_00328 [QNJ18666.1]
GTnc (4): SynA1825c_00104 [QNJ18447.1]; SynA1825c_00119 [QNJ18462.1]; SynA1825c_00634 [QNJ18955.1]; SynA1825c_02662 [QNJ20941.1]
CE9 (1): SynA1825c_02750 [QNJ21027.1]
CE11 (1): SynA1825c_00842 [QNJ19159.1]
CBM2 (1): SynA1825c_02801 [QNJ21077.1]
CBM48+GH13 (3): SynA1825c_01252 [QNJ19559.1]; SynA1825c_00870 [QNJ19186.1]; SynA1825c_02957 [QNJ21229.1]
CBM50+CBM50+CBM50 (1): SynA1825c_02620 [QNJ20903.1]

Together, these records describe Synechococcus sp. A18-25c.